Organism: Agrilactobacillus composti DSM 18527 = JCM 14202. Proteins placed by automatic annotation (unreviewed entries).

Sub-pathway: GMP from guanine
Step 1 of 1: hypoxanthine phosphoribosyltransferase (EC 2.4.2.8). Genes: FC83_GL000578 (A0A0R1XNY1)
  GMP + diphosphate = guanine + 5-phospho-alpha-D-ribose 1-diphosphate [RHEA:25424]
  IMP + diphosphate = hypoxanthine + 5-phospho-alpha-D-ribose 1-diphosphate [RHEA:17973]

Pathway: GMP biosynthesis via salvage pathway (purine metabolism) in Agrilactobacillus composti DSM 18527 = JCM 14202.
